Organism: Elaeis guineensis
Source: MapMan bin assignment (PLAZA 5.0)

Genes assigned to this bin (3):
- p5.00_sc00013_p0102
- p5.00_sc00122_p0027
- p5.00_sc00360_p0022

MapMan bin: Multi-process regulation > circadian clock system > core oscillator protein (LHY/CCA1)
Identifier: 27.1.1
Parent bin: Multi-process regulation > circadian clock system
